One subsystem of Path2Models BMID000000141350, a genome-scale metabolic model of Serratia sp. AS12: 20 reactions and 27 genes.
The model assigns no subsystems; reactions are grouped by the KEGG pathway of their KEGG reaction, so a group may be only a fragment of its pathway. Arrows are two-way because the pipeline did not curate directions.

- sedoheptulose 7-phosphate(2-) <=> D-glycero-beta-D-manno-heptose 7-phosphate in the intracellular. D-glycero-beta-D-manno-heptose-7-phosphate aldose-ketose-isomerase (EC 5.3.1.28), encoded by SerAS12_0875. KEGG R05645.
- H(+) + D-glycero-beta-D-manno-heptose 1,7-bisphosphate + ADP <=> D-glycero-beta-D-manno-heptose 7-phosphate + ATP in the intracellular. ATP:D-glycero-beta-D-manno-heptose 7-phosphate 1-phosphotransferase (EC 2.7.1.167), encoded by SerAS12_4398. KEGG R05646.
- D-glycero-beta-D-manno-heptose 1,7-bisphosphate + H2O <=> D-glycero-beta-D-manno-heptose 1-phosphate + phosphate in the intracellular. D-glycero-beta-D-manno-heptose 1,7-bisphosphate 7-phosphohydrolase (EC 3.1.3.82), encoded by SerAS12_3947 or MetaCyc_GH4I_4035_MONOMER. KEGG R05647.
- H(+) + D-glycero-beta-D-manno-heptose 1-phosphate + ATP <=> diphosphate(3-) + ADP-D-glycero-D-manno-heptose(2-) in the intracellular. ATP:D-glycero-beta-D-manno-heptose 1-phosphate adenylyltransferase (EC 2.7.7.70), encoded by SerAS12_4398 or MetaCyc_GH4I_4493_MONOMER. KEGG R05644.
- ADP-D-glycero-D-manno-heptose(2-) <=> ADP-L-glycero-beta-D-manno-heptose in the intracellular. ADP-D-glycero-D-manno-heptose 6-epimerase (EC 5.1.3.20), encoded by SerAS12_4922 or MetaCyc_GH4I_5032_MONOMER. KEGG R05176.
- H(+) + diphosphate(3-) + CMP-3-deoxy-D-manno-octulosonate <=> CTP(3-) + 3-deoxy-D-manno-octulosonate in the intracellular. CTP:3-deoxy-D-manno-octulosonate cytidylyltransferase (EC 2.7.7.38), encoded by SerAS12_1690 or MetaCyc_GH4I_1743_MONOMER. KEGG R03351.
- phosphate + 3-deoxy-D-manno-octulosonate <=> 8-phosphonato-3-deoxy-D-manno-oct-2-ulosonate(3-) + H2O in the intracellular. 3-Deoxy-D-manno-octulosonate-8-phosphate 8-phosphohydrolase (EC 3.1.3.45), encoded by SerAS12_4469 or MetaCyc_GH4I_4566_MONOMER. KEGG R03350.
- D-arabinose 5-phosphate + H2O + phosphoenolpyruvate <=> 8-phosphonato-3-deoxy-D-manno-oct-2-ulosonate(3-) + phosphate in the intracellular. phosphoenolpyruvate:D-arabinose-5-phosphate C-(1-carboxyvinyl)transferase (phosphate-hydrolysing, 2-carboxy-2-oxoethyl-forming) (EC 2.5.1.55, 4.1.2.16), encoded by SerAS12_1946 or MetaCyc_GH4I_2007_MONOMER. KEGG R03254.
- holo-[acyl-carrier protein] + Kdo2-lipid A(6-) <=> (KDO)2-(lauroyl)-lipid IVA + myristoyl-[acyl-carrier protein] in the intracellular. R05075 (EC 2.3.1.-), encoded by SerAS12_2865. KEGG R05075.
- (KDO)2-(lauroyl)-lipid IVA + holo-[acyl-carrier protein] <=> a dodecanoyl-[acp] + (KDO)2-lipid IVA in the intracellular. R05146 (EC 2.3.1.-), encoded by SerAS12_1829. KEGG R05146.
- H(+) + CMP + (KDO)2-lipid IVA <=> (KDO)-lipid IVA + CMP-3-deoxy-D-manno-octulosonate in the intracellular. CMP-3-deoxy-D-manno-oct-2-ulosonate:(KDO)-lipid IVA 3-deoxy-D-manno-oct-2-ulosonate transferase (EC 2.4.99.13), encoded by SerAS12_4934. KEGG R05074, R06285.
- H(+) + (KDO)-lipid IVA + CMP <=> lipid IVA(4-) + CMP-3-deoxy-D-manno-octulosonate in the intracellular. CMP-3-deoxy-D-manno-oct-2-ulosonate:lipid IVA 3-deoxy-D-manno-oct-2-ulosonate transferase (EC 2.4.99.12), encoded by SerAS12_4934. KEGG R04658.
- H(+) + lipid IVA(4-) + ADP <=> lipid A disaccharide + ATP in the intracellular. ATP:2,3,2',3'-tetrakis(3-hydroxytetradecanoyl)-D-glucosaminyl-beta-D-1,6-glucosaminyl-alpha-phosphate 4-O'-phosphotransferase (EC 2.7.1.130), encoded by SerAS12_1684 or MetaCyc_GH4I_1737_MONOMER. KEGG R04657.
- H(+) + lipid A disaccharide + UDP <=> UDP-2,3-bis(3-hydroxytetradecanoyl)-D-glucosamine(2-) + lipid X(2-) in the intracellular. UDP-2,3-bis(3-hydroxytetradecanoyl)glucosamine:2,3-bis-(3-hydroxytetradecanoyl)-alpha-D-glucosaminyl-1-phosphate 2,3-bis(3-hydroxytetradecanoyl)-glucosaminyltransferase (EC 2.4.1.182), encoded by SerAS12_3967 or MetaCyc_GH4I_4055_MONOMER. KEGG R04606.
- 2 H(+) + lipid X(2-) + UMP(2-) <=> UDP-2,3-bis(3-hydroxytetradecanoyl)-D-glucosamine(2-) + H2O in the intracellular. UDP-2,3-bis[(3R)-3-hydroxymyristoyl]-alpha-D-glucosamine 2,3-bis[(3R)-3-hydroxymyristoyl]-beta-D-glucosaminyl 1-phosphate phosphohydrolase (EC 3.6.1.54), encoded by SerAS12_1093 or MetaCyc_GH4I_1134_MONOMER. KEGG R04549.
- UDP-2,3-bis(3-hydroxytetradecanoyl)-D-glucosamine(2-) + holo-[acyl-carrier protein] <=> (3R)-3-Hydroxytetradecanoyl-[acyl-carrier protein] + UDP-3-O-[(3R)-3-hydroxytetradecanoyl]-D-glucosamine(1-) in the intracellular. (3R)-3-hydroxymyristoyl-[acyl-carrier protein]:UDP-3-O-[(3R)-3-hydroxymyristoyl]-alpha-D-glucosamine N-acetyltransferase (EC 2.3.1.191), encoded by SerAS12_3970. KEGG R04550.
- UDP-3-O-[(3R)-3-hydroxytetradecanoyl]-N-acetyl-alpha-D-glucosamine + holo-[acyl-carrier protein] <=> (3R)-3-Hydroxytetradecanoyl-[acyl-carrier protein] + UDP-N-acetyl-alpha-D-glucosamine(2-) in the intracellular. (R)-3-Hydroxytetradecanoly-[acyl-carrier-protein]:UDP-N-acetyl-glucosamine 3-O-(3-hydroxytetradecanoyl)transferase (EC 2.3.1.129), encoded by SerAS12_2312 or SerAS12_3968. KEGG R04567.
- H2O + UDP-3-O-[(3R)-3-hydroxytetradecanoyl]-N-acetyl-alpha-D-glucosamine <=> UDP-3-O-[(3R)-3-hydroxytetradecanoyl]-D-glucosamine(1-) + acetate in the intracellular. UDP-3-O-[(3R)-3-hydroxymyristoyl]-N-acetylglucosamine amidohydrolase (EC 3.5.1.108), encoded by SerAS12_0701 or MetaCyc_GH4I_731_MONOMER. KEGG R04587.
- H2O + D-glycero-alpha-D-manno-heptose 1,7-bisphosphate <=> D-glycero-alpha-D-manno-heptose 1-phosphate + phosphate in the intracellular. D-glycero-alpha-D-manno-heptose 1,7-bisphosphate 7-phosphohydrolase (EC 3.1.3.83), encoded by SerAS12_3947. KEGG R09771.
- sedoheptulose 7-phosphate(2-) <=> D-glycero-alpha-D-manno-heptose 7-phosphate in the intracellular. D-glycero-alpha-D-manno-heptose 7-phosphate aldose-ketose-isomerase (EC 5.3.1.28), encoded by SerAS12_0875. KEGG R09769.

Subsystem: Lipopolysaccharide biosynthesis